# Folate biosynthesis - Glaesserella sp. 15-184
KEGG pathway gle00790
Organism: Glaesserella sp. 15-184 (Prokaryotes > Bacteria > other Gammaproteobacteria > Glaesserella)
Projected from a reference pathway through KEGG orthologs, so not all of it need apply to this organism.
Only part of this genome's gene assignments is listed here.
Class: Metabolism > Metabolism of cofactors and vitamins

## Tetrahydrofolate biosynthesis, GTP => THF (module M00126, complete in this genome)
(1) GTP => Formamidopyrimidine nucleoside triphosphate. GTP + H2O <=> Formamidopyrimidine nucleoside triphosphate (R00428, EC 3.5.4.16). Catalysed by GTP cyclohydrolase IA: CJD39_05460.
(2) Formamidopyrimidine nucleoside triphosphate => 2,5-Diaminopyrimidine nucleoside triphosphate. Formamidopyrimidine nucleoside triphosphate + H2O <=> 2,5-Diaminopyrimidine nucleoside triphosphate + Formate (R05046, EC 3.5.4.16). Catalysed by GTP cyclohydrolase IA: CJD39_05460.
(3) 2,5-Diaminopyrimidine nucleoside triphosphate <=> 2,5-Diamino-6-(5'-triphosphoryl-3',4'-trihydroxy-2'-oxopentyl)-amino-4-oxopyrimidine (R05048, EC 3.5.4.16). Catalysed by GTP cyclohydrolase IA: CJD39_05460.
(4) 2,5-Diamino-6-(5'-triphosphoryl-3',4'-trihydroxy-2'-oxopentyl)-amino-4-oxopyrimidine => 7,8-Dihydroneopterin 3'-triphosphate. 7,8-Dihydroneopterin 3'-triphosphate + H2O <=> 2,5-Diamino-6-(5'-triphosphoryl-3',4'-trihydroxy-2'-oxopentyl)-amino-4-oxopyrimidine (R04639, EC 3.5.4.16). Catalysed by GTP cyclohydrolase IA: CJD39_05460.
(5) 7,8-Dihydroneopterin 3'-triphosphate => Dihydroneopterin phosphate. 7,8-Dihydroneopterin 3'-triphosphate + H2O <=> Dihydroneopterin phosphate + Diphosphate (R04638, EC 3.6.1.67). Catalysed by dihydroneopterin triphosphate diphosphatase: CJD39_05000.
(6) Dihydroneopterin phosphate => 7,8-Dihydroneopterin. Reaction R04621.
(7) 7,8-Dihydroneopterin => 6-(Hydroxymethyl)-7,8-dihydropterin. 7,8-Dihydroneopterin <=> Glycolaldehyde + 6-(Hydroxymethyl)-7,8-dihydropterin (R03504, EC 4.1.2.25). Catalysed by 7,8-dihydroneopterin aldolase/epimerase/oxygenase: folB (CJD39_10690).
(8) 6-(Hydroxymethyl)-7,8-dihydropterin => 6-Hydroxymethyl-7,8-dihydropterin diphosphate. ATP + 6-(Hydroxymethyl)-7,8-dihydropterin <=> AMP + 6-Hydroxymethyl-7,8-dihydropterin diphosphate (R03503, EC 2.7.6.3). Catalysed by 2-amino-4-hydroxy-6-hydroxymethyldihydropteridine diphosphokinase: folK (CJD39_05615).
(9) From the product of step 7: 6-(Hydroxymethyl)-7,8-dihydropterin => Dihydropteroate. 6-(Hydroxymethyl)-7,8-dihydropterin + 4-Aminobenzoate <=> Dihydropteroate + H2O (R03066, EC 2.5.1.15). Catalysed by dihydropteroate synthase: folP (CJD39_11345).
(10) From the product of step 8: 6-Hydroxymethyl-7,8-dihydropterin diphosphate => Dihydropteroate. 6-Hydroxymethyl-7,8-dihydropterin diphosphate + 4-Aminobenzoate <=> Diphosphate + Dihydropteroate (R03067, EC 2.5.1.15). Catalysed by dihydropteroate synthase: folP.
(11) Dihydropteroate => Dihydrofolate. ATP + Dihydropteroate + L-Glutamate <=> ADP + Orthophosphate + Dihydrofolate (R02237, EC 6.3.2.12, 6.3.2.17). Catalysed by dihydrofolate synthase / folylpolyglutamate synthase: CJD39_03405.
(12) Dihydrofolate <=> Tetrahydrofolate. Tetrahydrofolate + NAD+ <=> Dihydrofolate + NADH + H+ (R00936, EC 1.5.1.3). Catalysed by dihydrofolate reductase: CJD39_02345. Alternatively: Tetrahydrofolate + NADP+ <=> Dihydrofolate + NADPH + H+ (R00939, EC 1.5.1.3). Catalysed by dihydrofolate reductase: CJD39_02345.

## PreQ1 biosynthesis, GTP => 7-Aminomethyl-7-deazaguanine (module M00988, complete in this genome)
(1) GTP => Formamidopyrimidine nucleoside triphosphate. Reaction R00428 (CJD39_05460), as in step 1 of module M00126.
(2) Formamidopyrimidine nucleoside triphosphate => 2,5-Diaminopyrimidine nucleoside triphosphate. Reaction R05046 (CJD39_05460), as in step 2 of module M00126.
(3) 2,5-Diaminopyrimidine nucleoside triphosphate => 2,5-Diamino-6-(5'-triphosphoryl-3',4'-trihydroxy-2'-oxopentyl)-amino-4-oxopyrimidine. Reaction R05048 (CJD39_05460), as in step 3 of module M00126.
(4) 2,5-Diamino-6-(5'-triphosphoryl-3',4'-trihydroxy-2'-oxopentyl)-amino-4-oxopyrimidine => 7,8-Dihydroneopterin 3'-triphosphate. Reaction R04639 (CJD39_05460), as in step 4 of module M00126.
(5) 7,8-Dihydroneopterin 3'-triphosphate => 6-Carboxy-5,6,7,8-tetrahydropterin. 7,8-Dihydroneopterin 3'-triphosphate + H2O <=> 6-Carboxy-5,6,7,8-tetrahydropterin + Acetaldehyde + Triphosphate (R09959, EC 4.1.2.50). Catalysed by 6-pyruvoyltetrahydropterin/6-carboxytetrahydropterin synthase: queD (CJD39_05835).
(6) 6-Carboxy-5,6,7,8-tetrahydropterin => 7-Carboxy-7-carbaguanine. 6-Carboxy-5,6,7,8-tetrahydropterin <=> 7-Carboxy-7-carbaguanine + Ammonia (R10002, EC 4.3.99.3). Catalysed by 7-carboxy-7-deazaguanine synthase: CJD39_05845.
(7) 7-Carboxy-7-carbaguanine => 7-Cyano-7-carbaguanine. 2 ATP + Ammonia + 7-Carboxy-7-carbaguanine <=> 2 AMP + 2 Diphosphate + 7-Cyano-7-carbaguanine (R09978, EC 6.3.4.20). Catalysed by 7-cyano-7-deazaguanine synthase: queC (CJD39_05830).
(8) 7-Cyano-7-carbaguanine => 7-Aminomethyl-7-carbaguanine. 7-Aminomethyl-7-carbaguanine + 2 NADP+ <=> 7-Cyano-7-carbaguanine + 2 NADPH + 2 H+ (R07605, EC 1.7.1.13). Catalysed by 7-cyano-7-deazaguanine reductase: CJD39_02270.

## Molybdenum cofactor biosynthesis, GTP => molybdenum cofactor (module M00880, complete in this genome)
(1) GTP => (8S)-3',8-Cyclo-7,8-dihydroguanosine 5'-triphosphate. GTP + S-Adenosyl-L-methionine + Reduced acceptor <=> (8S)-3',8-Cyclo-7,8-dihydroguanosine 5'-triphosphate + 5'-Deoxyadenosine + L-Methionine + Acceptor (R09394, EC 4.1.99.22). Catalysed by GTP 3',8-cyclase: CJD39_03605.
(2) (8S)-3',8-Cyclo-7,8-dihydroguanosine 5'-triphosphate => Precursor Z. (8S)-3',8-Cyclo-7,8-dihydroguanosine 5'-triphosphate + H2O <=> Precursor Z + Diphosphate (R11372, EC 4.6.1.17). Catalysed by cyclic pyranopterin monophosphate synthase: moaC (CJD39_03610).
(3) Precursor Z => Molybdopterin. Precursor Z + 2 Thiocarboxy-[sulfur-carrier protein] <=> Molybdopterin + 2 Sulfur-carrier protein (R09395, EC 2.8.1.12). Catalysed by molybdopterin synthase catalytic subunit: CJD39_03620.
(4) Molybdopterin => Adenylated molybdopterin. ATP + Molybdopterin <=> Diphosphate + Adenylated molybdopterin (R09726, EC 2.7.7.75). Catalysed by molybdopterin adenylyltransferase: CJD39_08550.
(5) Adenylated molybdopterin => Molybdoenzyme molybdenum cofactor. Adenylated molybdopterin + Molybdate <=> Molybdoenzyme molybdenum cofactor + AMP + H2O (R09735, EC 2.10.1.1). Catalysed by molybdopterin molybdotransferase: CJD39_01975.

## Further reactions
GTP => 2,5-Diamino-6-(5-phospho-D-ribosylamino)pyrimidin-4(3H)-one. GTP + 4 H2O <=> Formate + 2,5-Diamino-6-(5-phospho-D-ribosylamino)pyrimidin-4(3H)-one + 2 Orthophosphate (R00425, EC 3.5.4.25). Catalysed by 3,4-dihydroxy 2-butanone 4-phosphate synthase / GTP cyclohydrolase II: CJD39_00265.
7,8-Dihydroneopterin 3'-triphosphate => 6-Pyruvoyltetrahydropterin. 7,8-Dihydroneopterin 3'-triphosphate <=> 6-Pyruvoyltetrahydropterin + Triphosphate (R04286, EC 4.2.3.12). Catalysed by 6-pyruvoyltetrahydropterin/6-carboxytetrahydropterin synthase: queD.
7,8-Dihydroneopterin => 7,8-Dihydroxanthopterin. 7,8-Dihydroneopterin + Oxygen <=> 7,8-Dihydroxanthopterin + Formate + Glycolaldehyde (R11037, EC 1.13.11.81). Catalysed by 7,8-dihydroneopterin aldolase/epimerase/oxygenase: folB.
7,8-Dihydroneopterin <=> 7,8-Dihydromonapterin (R11073, EC 5.1.99.8). Catalysed by 7,8-dihydroneopterin aldolase/epimerase/oxygenase: folB.
Dihydrofolate <=> Folate. Dihydrofolate + NAD+ <=> Folate + NADH + H+ (R02235, EC 1.5.1.3). Catalysed by dihydrofolate reductase: CJD39_02345.
Folate => Tetrahydrofolate. Tetrahydrofolate + 2 NAD+ <=> Folate + 2 NADH + 2 H+ (R00937, EC 1.5.1.3). Catalysed by dihydrofolate reductase: CJD39_02345.
Tetrahydrofolate <=> THF-L-glutamate. ATP + Tetrahydrofolate + L-Glutamate <=> ADP + Orthophosphate + THF-L-glutamate (R00942, EC 6.3.2.17). Catalysed by dihydrofolate synthase / folylpolyglutamate synthase: CJD39_03405.
Folate => Tetrahydrofolate. Tetrahydrofolate + 2 NADP+ <=> Folate + 2 NADPH + 2 H+ (R00940, EC 1.5.1.3). Catalysed by dihydrofolate reductase: CJD39_02345.
Dihydrofolate <=> Folate. Dihydrofolate + NADP+ <=> Folate + NADPH + H+ (R02236, EC 1.5.1.3). Catalysed by dihydrofolate reductase: CJD39_02345.
7,8-Dihydrobiopterin => Tetrahydrobiopterin. Tetrahydrobiopterin + NADP+ <=> 7,8-Dihydrobiopterin + NADPH + H+ (R11765, EC 1.5.1.3). Catalysed by dihydrofolate reductase: CJD39_02345.
Molybdoenzyme molybdenum cofactor => Guanylyl molybdenum cofactor. Molybdoenzyme molybdenum cofactor + GTP <=> Guanylyl molybdenum cofactor + Diphosphate (R11581, EC 2.7.7.77). Catalysed by molybdopterin-guanine dinucleotide biosynthesis protein: CJD39_10510.
Chorismate => 4-Amino-4-deoxychorismate. Chorismate + L-Glutamine <=> 4-Amino-4-deoxychorismate + L-Glutamate (R01716, EC 2.6.1.85). Catalysed by para-aminobenzoate synthetase component II: CJD39_06890; para-aminobenzoate synthetase component I: CJD39_06915.
4-Amino-4-deoxychorismate => 4-Aminobenzoate. 4-Amino-4-deoxychorismate <=> 4-Aminobenzoate + Pyruvate (R05553, EC 4.1.3.38). Catalysed by 4-amino-4-deoxychorismate lyase: CJD39_06920.
THF-polyglutamate <=> THF-polyglutamate. ATP + THF-polyglutamate(n) + L-Glutamate <=> ADP + Orthophosphate + THF-polyglutamate(n+1) (R04241, EC 6.3.2.17). Catalysed by dihydrofolate synthase / folylpolyglutamate synthase: CJD39_03405.

## Modules complete in this genome
Tetrahydrofolate biosynthesis, GTP => THF (M00126)
Molybdenum cofactor biosynthesis, GTP => molybdenum cofactor (M00880)
PreQ1 biosynthesis, GTP => 7-Aminomethyl-7-deazaguanine (M00988)
